# Protein homeostasis > ubiquitin-proteasome system > ubiquitin-fold protein conjugation > Cullin-based ubiquitylation complexes > CUL3-BTB E3 ubiquitin ligase complexes > BTB/POZ substrate adaptor activities > substrate adaptor (BPM)

Organism: Glycine max
Source: MapMan bin assignment (PLAZA 5.0)

Genes assigned to this bin (17):
- LOC100775905 (BTB/POZ and MATH domain-containing protein 4)
- LOC100778300 (BTB/POZ and MATH domain-containing protein 3)
- LOC100786636 (BTB/POZ and MATH domain-containing protein 3)
- LOC100790974 (BTB/POZ and MATH domain-containing protein 4)
- LOC100792660 (BTB/POZ and MATH domain-containing protein 2)
- LOC100793213 (BTB/POZ and MATH domain-containing protein 4)
- LOC100793753 (BTB/POZ and MATH domain-containing protein 4)
- LOC100795857 (BTB/POZ and MATH domain-containing protein 4)
- LOC100797106 (BTB/POZ and MATH domain-containing protein 4)
- LOC100799666 (BTB/POZ and MATH domain-containing protein 2)
- LOC100800259 (BTB/POZ and MATH domain-containing protein 4)
- LOC100806769 (BTB/POZ and MATH domain-containing protein 4)
- LOC100809683 (BTB/POZ and MATH domain-containing protein 4)
- LOC100811065 (BTB/POZ and MATH domain-containing protein 2)
- LOC100818306 (BTB/POZ and MATH domain-containing protein 4)
- LOC102668882 (BTB/POZ and MATH domain-containing protein 2)
- LOC102669511 (BTB/POZ and MATH domain-containing protein 4)

Identifier: 19.2.2.8.2.2.6
Parent bin: Protein homeostasis > ubiquitin-proteasome system > ubiquitin-fold protein conjugation > Cullin-based ubiquitylation complexes > CUL3-BTB E3 ubiquitin ligase complexes > BTB/POZ substrate adaptor activities
